One subsystem of EMBL GEMs Thermomonas fusca DSM 15424, a genome-scale metabolic model of Thermomonas fusca DSM 15424: 10 reactions and 7 genes.
The model file names no subsystems; reactions are grouped by the subsystem or pathway that their identifiers have in BiGG, VMH, KEGG or MetaCyc, so a group may be only a fragment of its pathway.

1. Alkaline phosphatase  Dihydroneopterin, EC 3.1.3.1
   2-Amino-4-hydroxy-6-(erythro-1,2,3-trihydroxypropyl)dihydropteridine triphosphate + 3 H2O -> Dihydroneopterin + 2 H+ + 3 Phosphate  (cytosol)
   Genes: WP_038052981.1

2. Glycolaldehyde dehydrogenase, EC 1.2.1.21
   Glycolaldehyde + H2O + Nicotinamide adenine dinucleotide -> Glycolate + 2 H+ + Nicotinamide adenine dinucleotide - reduced  (cytosol)

3. Methylenetetrahydrofolate dehydrogenase (NADP), EC 1.5.1.5
   5,10-Methylenetetrahydrofolate + Nicotinamide adenine dinucleotide phosphate <-> 5,10-Methenyltetrahydrofolate + Nicotinamide adenine dinucleotide phosphate - reduced  (cytosol)
   Genes: WP_051246398.1

4. Methenyltetrahydrofolate cyclohydrolase, EC 3.5.4.9
   H2O + 5,10-Methenyltetrahydrofolate <-> 10-Formyltetrahydrofolate + H+  (cytosol)
   Genes: WP_051246398.1

5. Tetrahydrofolate aminomethyltransferase, EC 2.1.2.10
   H2O + 5,10-Methenyltetrahydrofolate -> 5-Formyltetrahydrofolate + H+  (cytosol)
   Genes: WP_028839251.1

6. Aminomethyltransferase, EC 2.1.2.10
   5-Formyltetrahydrofolate + H+ -> H2O + 5,10-Methenyltetrahydrofolate  (cytosol)
   Genes: WP_028839796.1

7. Methylenetetrahydrofolate dehydrogenase  NAD, EC 1.5.1.15
   5,10-Methylenetetrahydrofolate + Nicotinamide adenine dinucleotide -> 5,10-Methenyltetrahydrofolate + Nicotinamide adenine dinucleotide - reduced  (cytosol)
   Genes: WP_028840149.1

8. 5 10 methylenetetrahydrofolatereductase  NADPH, EC 1.5.1.20
   2 H+ + 5,10-Methylenetetrahydrofolate + Nicotinamide adenine dinucleotide phosphate - reduced -> 5-Methyltetrahydrofolate + Nicotinamide adenine dinucleotide phosphate  (cytosol)
   Genes: WP_028840299.1

9. Dihydrofolate reductase
   7,8-Dihydrofolate + Nicotinamide adenine dinucleotide phosphate <-> Nicotinamide adenine dinucleotide phosphate - reduced + Folate  (cytosol)
   Genes: WP_028840338.1

10. Folate reductase, EC 1.5.1.3
   Nicotinamide adenine dinucleotide phosphate - reduced + Folate -> 7,8-Dihydrofolate + Nicotinamide adenine dinucleotide phosphate  (cytosol)
   Genes: WP_028840338.1

Genes: WP_038052981.1, WP_028840338.1, WP_028839796.1, WP_051246398.1, WP_028840149.1, WP_028840299.1, WP_028839251.1

Subsystem: Folate Metabolism